MapMan bin: Protein modification > glycosylation > N-linked glycosylation
Species: Oryza sativa Japonica Group
Database: MapMan bin assignment (MapMan store resource 541)
Identifier: 18.1.1
Parent bin: Protein modification > glycosylation
Child terms with annotated genes: Protein modification > glycosylation > N-linked glycosylation > dolichol-phosphate biosynthesis (8); Protein modification > glycosylation > N-linked glycosylation > DPMS dolichol-phosphate-mannose synthase complex (3); Protein modification > glycosylation > N-linked glycosylation > dolichol-phosphate-glucose synthase (ALG5) (1); Protein modification > glycosylation > N-linked glycosylation > dolichol-phosphate-linked oligosaccharide precursor assembly (14); Protein modification > glycosylation > N-linked glycosylation > oligosaccharyl transferase (OST) complex (7); Protein modification > glycosylation > N-linked glycosylation > complex N-glycan maturation (13); Protein modification > glycosylation > N-linked glycosylation > paucimannosidic N-glycan formation (5)

Protein modification > glycosylation > N-linked glycosylation > dolichol-phosphate biosynthesis (8):
- LOC_Os02g04945
- LOC4328624 (uncharacterized LOC4328624)
- LOC4328285 (dolichol kinase EVAN)
- LOC4336740 (polyprenol reductase 1-like)
- LOC_Os02g05400
- LOC4324755 (cis-prenyltransferase 4, chloroplastic)
- LOC4331944 (uncharacterized LOC4331944)
- LOC4343281 (polyprenol reductase 2-like)

Protein modification > glycosylation > N-linked glycosylation > DPMS dolichol-phosphate-mannose synthase complex (3):
- LOC4334626 (dolichol-phosphate mannosyltransferase subunit 1)
- LOC9269261 (dolichol-phosphate mannose synthase subunit 2)
- LOC9272161 (dolichol-phosphate mannose synthase subunit 3)

Protein modification > glycosylation > N-linked glycosylation > dolichol-phosphate-glucose synthase (ALG5) (1):
LOC4334604

Protein modification > glycosylation > N-linked glycosylation > dolichol-phosphate-linked oligosaccharide precursor assembly (14):
LOC4336560, LOC4344180, LOC4333143, LOC4343254, LOC4325533, LOC4331831, LOC4336813, LOC4352649, LOC9266078, LOC4336325, LOC4342475, LOC4329330, LOC4341323, LOC4330363

Protein modification > glycosylation > N-linked glycosylation > oligosaccharyl transferase (OST) complex (7):
LOC4324876 LOC4333265 LOC4335701 LOC4337389 LOC4338348 LOC4339345 LOC4342702

Protein modification > glycosylation > N-linked glycosylation > complex N-glycan maturation (13):
LOC4324264, LOC136351054, LOC4340636, LOC4345969, LOC4327748, LOC4351626, LOC4329760, LOC4331263, LOC9270041, LOC4340564, LOC4345809, LOC4336917, LOC4332068

Protein modification > glycosylation > N-linked glycosylation > paucimannosidic N-glycan formation (5):
LOC4324914 LOC4332084 LOC4337620 LOC4338802 LOC4343697
